Pathway: Cationic antimicrobial peptide (CAMP) resistance - Haemophilus aegyptius
KEGG pathway haeg01503
Organism: Haemophilus aegyptius (Prokaryotes > Bacteria > other Gammaproteobacteria > Haemophilus)
The steps and any description are KEGG's general ones. This genome's genes are matched to them by orthology.
Class: Human Diseases > Drug resistance: antimicrobial

Cationic antimicrobial peptides (CAMPs) play an important role in host defense against microbial infection and are key components of the innate immune response. These are found among all classes of life ranging from prokaryotes to humans. In addition to the natural peptides, thousands of synthetic variants have been produced. CAMPs weaken the integrity of the bacterial inner and outer membranes and subsequently kill bacterial cells. On the other hand, bacteria have developed a number of mechanisms against CAMPs. These resistance mechanisms include decreased affinity to CAMPs by substitution of anionic cell surface constituents with cationic molecules; biosynthesis and crosslinking of cell envelope components; external trapping mechanisms that bind or neutralize the CAMPs by direct secretion of proteins, or the release of CAMPs binding molecules from the host cell surface; membrane efflux pumps; and production of peptidases.

[Interactions and regulation (reference wiring, genes placed by orthology)]
* sapA binds sapB_2.
* yeiH binds the complex of sapB_2 + sapC.
* gsiA_6 binds sapB_2.
* gsiA_5 binds sapC.
* phoP induces expression of amiB and dsbA_1/dsbA_2.
* ttgA binds acrB.
* lpxA activates KDO2-lipid A.

[Genes]
* yeiH (NCTC8502_01349): phosphoenolpyruvate carboxylase [K19239]
* sapA (NCTC8502_01354): anti peptide resistance ABC transporter substrate-binding protein [K19226]
* sapB_2 (NCTC8502_01353): antimicrobial peptide transporter subunit [K19227]
* sapC (NCTC8502_01352): antimicrobial peptide transporter subunit [K19228]
* gsiA_6 (NCTC8502_01351): antimicrobial peptide transporter subunit [K19229]
* gsiA_5 (NCTC8502_01350): antimicrobial peptide transporter subunit [K19230]
* phoP (NCTC8502_00167): DNA-binding response regulator in two-component regulatory system with CpxA [K07662]
* amiB (NCTC8502_01994): N-acetylmuramoyl-L-alanine amidase AmiB [K01448; EC 3.5.1.28]
* dsbA_1 (NCTC8502_00159): protein disulfide isomerase I [K03673; EC 1.8.4.15]
* dsbA_2 (NCTC8502_01342): thiol-disulfide interchange protein [K03673; EC 1.8.4.15]
* ttgA (NCTC8502_00108): membrane-fusion protein [K03585]
* acrB (NCTC8502_00107): multidrug efflux system protein [K18138]
* lpxA (NCTC8502_01196): UDP-N-acetylglucosamine acetyltransferase [K00677; EC 2.3.1.129]
